# Carbon fixation in photosynthetic organisms - Pseudooceanicola algae
KEGG pathway palw00710
Organism: Pseudooceanicola algae (Prokaryotes > Bacteria > Alphaproteobacteria > Pseudooceanicola)
Derived from the reference map by orthology, which does not show that the pathway is active here.
Class: Metabolism > Energy metabolism

[CAM (Crassulacean acid metabolism), light (module M00169, complete in this genome)]
1) (S)-Malate <=> Pyruvate + CO2. (S)-Malate + NADP+ <=> Pyruvate + CO2 + NADPH + H+ (R00216, EC 1.1.1.40). Catalysed by malate dehydrogenase (oxaloacetate-decarboxylating)(NADP+): maeB (PSAL_016150), tme (PSAL_027140).
2) Pyruvate => Phosphoenolpyruvate. ATP + Pyruvate + Orthophosphate <=> AMP + Phosphoenolpyruvate + Diphosphate (R00206, EC 2.7.9.1). Catalysed by pyruvate, orthophosphate dikinase: ppdK (PSAL_002700).

[Reductive pentose phosphate cycle (Calvin cycle) (module M00165, partly present)]
1) CO2 + D-Ribulose 1,5-bisphosphate => 3-Phospho-D-glycerate. Reaction R00024. No gene is listed for this step.
2) 3-Phospho-D-glycerate => 3-Phospho-D-glyceroyl phosphate. ATP + 3-Phospho-D-glycerate <=> ADP + 3-Phospho-D-glyceroyl phosphate (R01512, EC 2.7.2.3). Catalysed by phosphoglycerate kinase: pgk (PSAL_011390).
3) 3-Phospho-D-glyceroyl phosphate => D-Glyceraldehyde 3-phosphate. D-Glyceraldehyde 3-phosphate + Orthophosphate + NAD+ <=> 3-Phospho-D-glyceroyl phosphate + NADH + H+ (R01061, EC 1.2.1.12). Catalysed by glyceraldehyde 3-phosphate dehydrogenase (phosphorylating): gap_1 (PSAL_010990), gap_2 (PSAL_011000).
4) D-Glyceraldehyde 3-phosphate <=> Glycerone phosphate (R01015, EC 5.3.1.1). Catalysed by triosephosphate isomerase (TIM): tpiA (PSAL_005560).
5) D-Glyceraldehyde 3-phosphate + Glycerone phosphate => D-Fructose 1,6-bisphosphate. D-Fructose 1,6-bisphosphate <=> Glycerone phosphate + D-Glyceraldehyde 3-phosphate (R01068, EC 4.1.2.13). Catalysed by fructose-bisphosphate aldolase, class I: fda (PSAL_011400).
6) D-Fructose 1,6-bisphosphate => D-Fructose 6-phosphate. D-Fructose 1,6-bisphosphate + H2O <=> D-Fructose 6-phosphate + Orthophosphate (R00762, EC 3.1.3.11). Catalysed by fructose-1,6-bisphosphatase I: fbp (PSAL_030130).
7) D-Fructose 6-phosphate + D-Glyceraldehyde 3-phosphate <=> D-Erythrose 4-phosphate + D-Xylulose 5-phosphate (R01067, EC 2.2.1.1). Catalysed by transketolase: tktA (PSAL_010980).
8) D-Erythrose 4-phosphate + Glycerone phosphate => Sedoheptulose 1,7-bisphosphate. Sedoheptulose 1,7-bisphosphate <=> Glycerone phosphate + D-Erythrose 4-phosphate (R01829, EC 4.1.2.13). Catalysed by fructose-bisphosphate aldolase, class I: fda.
9) From the product of step 7: D-Erythrose 4-phosphate + D-Fructose 6-phosphate => Sedoheptulose 7-phosphate + D-Glyceraldehyde 3-phosphate. Sedoheptulose 7-phosphate + D-Glyceraldehyde 3-phosphate <=> D-Erythrose 4-phosphate + D-Fructose 6-phosphate (R08575, EC 2.2.1.2). Catalysed by transaldolase: tal (PSAL_001200).
10) From the product of step 8: Sedoheptulose 1,7-bisphosphate => Sedoheptulose 7-phosphate. Reaction R01845. No gene is listed for this step.
11) Sedoheptulose 7-phosphate + D-Glyceraldehyde 3-phosphate <=> D-Ribose 5-phosphate + D-Xylulose 5-phosphate (R01641, EC 2.2.1.1). Catalysed by transketolase: tktA.
12) D-Ribose 5-phosphate <=> D-Ribulose 5-phosphate (R01056, EC 5.3.1.6). Catalysed by ribose 5-phosphate isomerase A: rpiA (PSAL_002320).
13) From the product of step 11: D-Xylulose 5-phosphate => D-Ribulose 5-phosphate. D-Ribulose 5-phosphate <=> D-Xylulose 5-phosphate (R01529, EC 5.1.3.1). Catalysed by ribulose-phosphate 3-epimerase: rpe (PSAL_030140).
14) D-Ribulose 5-phosphate => D-Ribulose 1,5-bisphosphate. Reaction R01523. No gene is listed for this step.

[Further reactions]
Oxaloacetate => (S)-Malate. (S)-Malate + NAD+ <=> Oxaloacetate + NADH + H+ (R00342, EC 1.1.1.37). Catalysed by malate dehydrogenase: mdh_1 (PSAL_019050).
Oxaloacetate => Phosphoenolpyruvate. ATP + Oxaloacetate <=> ADP + Phosphoenolpyruvate + CO2 (R00341, EC 4.1.1.49). Catalysed by phosphoenolpyruvate carboxykinase (ATP): pckA (PSAL_022560).

[Modules complete in this genome]
CAM (Crassulacean acid metabolism), light (M00169)
